A KEGG organism pathway
Organism: eko
Derived from the reference map by orthology, which does not show that the pathway is active here.

Reactions
* trans-3-Chloro-2-propene-1-ol => trans-3-Chloroallyl aldehyde. trans-3-Chloro-2-propene-1-ol + NAD+ <=> trans-3-Chloroallyl aldehyde + NADH + H+ (R05233, EC 1.1.1.1). Catalysed by S-(hydroxymethyl)glutathione dehydrogenase / alcohol dehydrogenase: EKO11_3486; acetaldehyde dehydrogenase / alcohol dehydrogenase: EKO11_2613; alcohol dehydrogenase, propanol-preferring: EKO11_2342; alcohol dehydrogenase: EKO11_0136, EKO11_2928.
* cis-3-Chloro-2-propene-1-ol => cis-3-Chloroallyl aldehyde. cis-3-Chloro-2-propene-1-ol + NAD+ <=> cis-3-Chloroallyl aldehyde + NADH + H+ (R05234, EC 1.1.1.1). Catalysed by S-(hydroxymethyl)glutathione dehydrogenase / alcohol dehydrogenase: EKO11_3486; acetaldehyde dehydrogenase / alcohol dehydrogenase: EKO11_2613; alcohol dehydrogenase, propanol-preferring: EKO11_2342; alcohol dehydrogenase: EKO11_0136, EKO11_2928.

Name of this pathway: Chloroalkane and chloroalkene degradation - eko
KEGG pathway eko00625
Class: Metabolism > Xenobiotics biodegradation and metabolism
